# DNA damage response > nucleotide excision repair (NER) > transcription-coupled nucleotide excision repair (TC-NER)

Organism: Ceratophyllum demersum
Source: MapMan bin assignment (PLAZA 5.0)

DNA damage response > nucleotide excision repair (NER) > transcription-coupled nucleotide excision repair (TC-NER) > DNA repair protein (CSA) (2):
CDE02G3909 CDE04G2973

DNA damage response > nucleotide excision repair (NER) > transcription-coupled nucleotide excision repair (TC-NER) > DNA repair protein (CSB/ERCC6) (1):
- CDE04G2235

DNA damage response > nucleotide excision repair (NER) > transcription-coupled nucleotide excision repair (TC-NER) > deubiquitinase (UBP12-13) (3):
- CDE05G0116
- CDE06G1947
- CDE07G0993

DNA damage response > nucleotide excision repair (NER) > transcription-coupled nucleotide excision repair (TC-NER) > DNA repair factor (UVSSA) (1):
- CDE08G0794

Identifier: 14.6.2
Parent bin: DNA damage response > nucleotide excision repair (NER)
Child terms with annotated genes: DNA damage response > nucleotide excision repair (NER) > transcription-coupled nucleotide excision repair (TC-NER) > DNA repair protein (CSA) (2); DNA damage response > nucleotide excision repair (NER) > transcription-coupled nucleotide excision repair (TC-NER) > DNA repair protein (CSB/ERCC6) (1); DNA damage response > nucleotide excision repair (NER) > transcription-coupled nucleotide excision repair (TC-NER) > deubiquitinase (UBP12-13) (3); DNA damage response > nucleotide excision repair (NER) > transcription-coupled nucleotide excision repair (TC-NER) > DNA repair factor (UVSSA) (1)
